Phenylpropanoid biosynthesis - Fragaria vesca (woodland strawberry)
KEGG pathway fve00940
Organism: Fragaria vesca (woodland strawberry) (Eukaryotes > Plants > Eudicots > Rose family)
Genes are placed on KEGG's reference pathway by orthology. The organism may not use every step.
Class: Metabolism > Biosynthesis of other secondary metabolites

Monolignol biosynthesis, phenylalanine/tyrosine => monolignol (module M00039, complete in this genome)
1. L-Phenylalanine => trans-Cinnamate. L-Phenylalanine <=> trans-Cinnamate + Ammonia (R00697, EC 4.3.1.24). Catalysed by phenylalanine ammonia-lyase: 101292546, 101315259.
2. trans-Cinnamate => 4-Coumarate. trans-Cinnamate + [Reduced NADPH---hemoprotein reductase] + Oxygen <=> 4-Coumarate + [Oxidized NADPH---hemoprotein reductase] + H2O (R02253, EC 1.14.14.91). Catalysed by trans-cinnamate 4-monooxygenase: 101294342, 101306528.
3. New starting compound: L-Tyrosine => 4-Coumarate. Reaction R00737. No gene is listed for this step.
4. 4-Coumarate => p-Coumaroyl-CoA. ATP + 4-Coumarate + CoA <=> AMP + Diphosphate + p-Coumaroyl-CoA (R01616, EC 6.2.1.12). Catalysed by 4-coumarate--CoA ligase: 101296522, 101299638, 101304645, 101313178, 101291845, 101312548, 101297466, 101304567.
5. p-Coumaroyl-CoA => 4-Hydroxycinnamyl aldehyde. 4-Hydroxycinnamyl aldehyde + CoA + NADP+ <=> p-Coumaroyl-CoA + NADPH + H+ (R01615, EC 1.2.1.44). Catalysed by cinnamoyl-CoA reductase: 101302179.
6. 4-Hydroxycinnamyl aldehyde => 4-Coumaryl alcohol. 4-Hydroxycinnamyl aldehyde + NADPH + H+ <=> 4-Coumaryl alcohol + NADP+ (R07437, EC 1.1.1.195). Catalysed by cinnamyl-alcohol dehydrogenase: 101292655, 101309770, 101314680, 101299636, 101306559, 101311931; cinnamyl-alcohol dehydrogenase: 101294538, 101295982, 101307289, 101306708.
7. From the product of step 4: p-Coumaroyl-CoA => 4-Coumaroylshikimate. p-Coumaroyl-CoA + Shikimate <=> CoA + 4-Coumaroylshikimate (R02416, EC 2.3.1.133). Catalysed by shikimate O-hydroxycinnamoyltransferase: 101305333, 101303591, 101303883, 101291126, 101306124, 101309938, 105352991, 101291593, 101291888, 101292180, 101290723, 101292475, 101293257, 101292765, 101315202, 101311694, 101295724, 101311200, 101305857, 101298438, 101299970.
8. 4-Coumaroylshikimate => 5-O-Caffeoylshikimic acid. 4-Coumaroylshikimate + [Reduced NADPH---hemoprotein reductase] + Oxygen <=> 5-O-Caffeoylshikimic acid + [Oxidized NADPH---hemoprotein reductase] + H2O (R06582, EC 1.14.14.96). Catalysed by 5-O-(4-coumaroyl)-D-quinate 3'-monooxygenase: 101310387.
9. 5-O-Caffeoylshikimic acid => Caffeoyl-CoA. 5-O-Caffeoylshikimic acid + CoA <=> Caffeoyl-CoA + Shikimate (R07433, EC 2.3.1.133). Catalysed by shikimate O-hydroxycinnamoyltransferase: 101305333, 101303591, 101303883, 101291126, 101306124, 101309938, 105352991, 101291593, 101291888, 101292180, 101290723, 101292475, 101293257, 101292765, 101315202, 101311694, 101295724, 101311200, 101305857, 101298438, 101299970.
10. Caffeoyl-CoA => Feruloyl-CoA. S-Adenosyl-L-methionine + Caffeoyl-CoA <=> S-Adenosyl-L-homocysteine + Feruloyl-CoA (R01942, EC 2.1.1.104). Catalysed by caffeoyl-CoA O-methyltransferase: 101296965, 101295967, 101308793, 101311417, 101297735, 101309080, 101309377, 101311294, 101312002, 105351761.
11. Feruloyl-CoA => Coniferyl aldehyde. Coniferyl aldehyde + CoA + NADP+ <=> Feruloyl-CoA + NADPH + H+ (R02193, EC 1.2.1.44). Catalysed by cinnamoyl-CoA reductase: 101302179.
12. Coniferyl aldehyde => Coniferyl alcohol. Coniferyl alcohol + NADP+ <=> Coniferyl aldehyde + NADPH + H+ (R02593, EC 1.1.1.195). Catalysed by cinnamyl-alcohol dehydrogenase: 101292655, 101309770, 101314680, 101299636, 101306559, 101311931; cinnamyl-alcohol dehydrogenase: 101294538, 101295982, 101307289, 101306708.
13. From the product of step 11: Coniferyl aldehyde => 5-Hydroxyconiferaldehyde. Coniferyl aldehyde + NADPH + H+ + Oxygen <=> 5-Hydroxyconiferaldehyde + NADP+ + H2O (R06572, EC 1.14.13.-). Catalysed by ferulate-5-hydroxylase: 101305825, 101307828.
14. 5-Hydroxyconiferaldehyde => Sinapoyl aldehyde. 5-Hydroxyconiferaldehyde + S-Adenosyl-L-methionine <=> Sinapoyl aldehyde + S-Adenosyl-L-homocysteine (R06576, EC 2.1.1.68). Catalysed by caffeic acid 3-O-methyltransferase / acetylserotonin O-methyltransferase / flavone 3'-O-methyltransferase: 101308514, 101296734, 101294295.
15. Sinapoyl aldehyde => Sinapyl alcohol. Sinapyl alcohol + NADP+ <=> Sinapoyl aldehyde + NADPH + H+ (R03918, EC 1.1.1.195). Catalysed by cinnamyl-alcohol dehydrogenase: 101292655, 101309770, 101314680, 101299636, 101306559, 101311931; cinnamyl-alcohol dehydrogenase: 101294538, 101295982, 101307289, 101306708.

Further reactions
* trans-Cinnamate => Cinnamoyl-CoA. ATP + trans-Cinnamate + CoA <=> AMP + Diphosphate + Cinnamoyl-CoA (R02255, EC 6.2.1.12). Catalysed by 4-coumarate--CoA ligase: 101296522, 101299638, 101304645, 101313178, 101291845, 101312548, 101297466, 101304567.
* Cinnamoyl-CoA => Cinnamaldehyde. Cinnamaldehyde + CoA + NADP+ <=> Cinnamoyl-CoA + NADPH + H+ (R02506, EC 1.2.1.44). Catalysed by cinnamoyl-CoA reductase: 101302179.
* Cinnamoyl-CoA => p-Coumaroyl-CoA. Cinnamoyl-CoA + [Reduced NADPH---hemoprotein reductase] + Oxygen <=> p-Coumaroyl-CoA + [Oxidized NADPH---hemoprotein reductase] + H2O (R08815, EC 1.14.14.91). Catalysed by trans-cinnamate 4-monooxygenase: 101294342, 101306528.
* p-Coumaroyl-CoA => p-Coumaroyl quinic acid. p-Coumaroyl-CoA + Quinate <=> CoA + p-Coumaroyl quinic acid (R07432, EC 2.3.1.133). Catalysed by shikimate O-hydroxycinnamoyltransferase: 101305333, 101303591, 101303883, 101291126, 101306124, 101309938, 105352991, 101291593, 101291888, 101292180, 101290723, 101292475, 101293257, 101292765, 101315202, 101311694, 101295724, 101311200, 101305857, 101298438, 101299970.
* p-Coumaroyl quinic acid => Chlorogenate. p-Coumaroyl quinic acid + [Reduced NADPH---hemoprotein reductase] + Oxygen <=> Chlorogenate + [Oxidized NADPH---hemoprotein reductase] + H2O (R04342, EC 1.14.14.96). Catalysed by 5-O-(4-coumaroyl)-D-quinate 3'-monooxygenase: 101310387.
* Chlorogenate => Caffeoyl-CoA. Caffeoyl-CoA + Quinate <=> CoA + Chlorogenate (R01945, EC 2.3.1.133). Catalysed by shikimate O-hydroxycinnamoyltransferase: 101305333, 101303591, 101303883, 101291126, 101306124, 101309938, 105352991, 101291593, 101291888, 101292180, 101290723, 101292475, 101293257, 101292765, 101315202, 101311694, 101295724, 101311200, 101305857, 101298438, 101299970.
* Caffeoyl-CoA => Caffeic aldehyde. Caffeic aldehyde + CoA + NADP+ <=> Caffeoyl-CoA + NADPH + H+ (R01941, EC 1.2.1.44). Catalysed by cinnamoyl-CoA reductase: 101302179.
* Caffeic aldehyde => Caffeyl alcohol. Caffeic aldehyde + NADPH + H+ <=> Caffeyl alcohol + NADP+ (R06571, EC 1.1.1.195). Catalysed by cinnamyl-alcohol dehydrogenase: 101292655, 101309770, 101314680, 101299636, 101306559, 101311931.
* Caffeyl alcohol => Coniferyl alcohol. Caffeyl alcohol + S-Adenosyl-L-methionine <=> Coniferyl alcohol + S-Adenosyl-L-homocysteine (R06575, EC 2.1.1.68). Catalysed by caffeic acid 3-O-methyltransferase / acetylserotonin O-methyltransferase / flavone 3'-O-methyltransferase: 101308514, 101296734, 101294295.
* Coniferyl alcohol => Coniferin. UDP-glucose + Coniferyl alcohol <=> UDP + Coniferin (R02594, EC 2.4.1.111). Catalysed by coniferyl-alcohol glucosyltransferase: 101296671, 101311007, 101311874, 101311585, 101312164.
* Coniferyl alcohol <=> Guaiacyl lignin (R02596, EC 1.11.1.7). Catalysed by peroxidase: 101308709, 101304160, 101297323, 101309307, 105350009, 101310766, 101292774, 101307278, 101312694, 101314263, 101306982, 101307282, 101291128, 101299281, 101306112, 101310254, 101310548, 101302201, 101302491, 101299243, 101312090, 101296138, 101314499, 101312669, 101303510, 101307001, 101300056, 101302562, 101294067, 101292401, 101307000, 101301659, 101307292, 101302245, 101315430, 105350677, 101310594, 101298598, 101300236, 101306995, 101310392, 101293677, 101305841, 105350882, 101311779, 101292146, 101310043, 101313359, 101306930, 101296497, 101291358, 101300728, 101301628, 101304986, 101298258, 101309303, 101311154, 101311439, 101313615, 101299604, 101305969, 101298940, 101310622, 101301085, 101297674, 101313969, 101302460; peroxiredoxin 6: 101291715.
* Coniferyl alcohol => 5-Hydroxyconiferyl alcohol. Coniferyl alcohol + NADPH + H+ + Oxygen <=> 5-Hydroxyconiferyl alcohol + NADP+ + H2O (R06573, EC 1.14.13.-). Catalysed by ferulate-5-hydroxylase: 101305825, 101307828.
* 5-Hydroxyconiferyl alcohol => Sinapyl alcohol. 5-Hydroxyconiferyl alcohol + S-Adenosyl-L-methionine <=> Sinapyl alcohol + S-Adenosyl-L-homocysteine (R06577, EC 2.1.1.68). Catalysed by caffeic acid 3-O-methyltransferase / acetylserotonin O-methyltransferase / flavone 3'-O-methyltransferase: 101308514, 101296734, 101294295.
* Sinapyl alcohol => Syringin. UDP-glucose + Sinapyl alcohol <=> UDP + Syringin (R03605, EC 2.4.1.111). Catalysed by coniferyl-alcohol glucosyltransferase: 101296671, 101311007, 101311874, 101311585, 101312164.
* Sinapyl alcohol <=> Syringyl lignin (R03919, EC 1.11.1.7). Catalysed by peroxidase: 101308709, 101304160, 101297323, 101309307, 105350009, 101310766, 101292774, 101307278, 101312694, 101314263, 101306982, 101307282, 101291128, 101299281, 101306112, 101310254, 101310548, 101302201, 101302491, 101299243, 101312090, 101296138, 101314499, 101312669, 101303510, 101307001, 101300056, 101302562, 101294067, 101292401, 101307000, 101301659, 101307292, 101302245, 101315430, 105350677, 101310594, 101298598, 101300236, 101306995, 101310392, 101293677, 101305841, 105350882, 101311779, 101292146, 101310043, 101313359, 101306930, 101296497, 101291358, 101300728, 101301628, 101304986, 101298258, 101309303, 101311154, 101311439, 101313615, 101299604, 101305969, 101298940, 101310622, 101301085, 101297674, 101313969, 101302460; peroxiredoxin 6: 101291715.
* 5-Hydroxyconiferyl alcohol <=> 5-Hydroxy-guaiacyl lignin (R07443, EC 1.11.1.7). Catalysed by peroxidase: 101308709, 101304160, 101297323, 101309307, 105350009, 101310766, 101292774, 101307278, 101312694, 101314263, 101306982, 101307282, 101291128, 101299281, 101306112, 101310254, 101310548, 101302201, 101302491, 101299243, 101312090, 101296138, 101314499, 101312669, 101303510, 101307001, 101300056, 101302562, 101294067, 101292401, 101307000, 101301659, 101307292, 101302245, 101315430, 105350677, 101310594, 101298598, 101300236, 101306995, 101310392, 101293677, 101305841, 105350882, 101311779, 101292146, 101310043, 101313359, 101306930, 101296497, 101291358, 101300728, 101301628, 101304986, 101298258, 101309303, 101311154, 101311439, 101313615, 101299604, 101305969, 101298940, 101310622, 101301085, 101297674, 101313969, 101302460; peroxiredoxin 6: 101291715.
* Caffeic aldehyde => Coniferyl aldehyde. Caffeic aldehyde + S-Adenosyl-L-methionine <=> Coniferyl aldehyde + S-Adenosyl-L-homocysteine (R06574, EC 2.1.1.68). Catalysed by caffeic acid 3-O-methyltransferase / acetylserotonin O-methyltransferase / flavone 3'-O-methyltransferase: 101308514, 101296734, 101294295.
* Coniferyl aldehyde => Ferulate. Coniferyl aldehyde + H2O + NAD+ <=> Ferulate + NADH + H+ (R05700, EC 1.2.1.68). Catalysed by coniferyl-aldehyde dehydrogenase: 101301128, 101300557, 101300274, 101300842.
* Ferulate => Feruloyl-CoA. ATP + Ferulate + CoA <=> AMP + Diphosphate + Feruloyl-CoA (R02194, EC 6.2.1.12). Catalysed by 4-coumarate--CoA ligase: 101296522, 101299638, 101304645, 101313178, 101291845, 101312548, 101297466, 101304567.
* 5-Hydroxyferuloyl-CoA => 5-Hydroxyconiferaldehyde. 5-Hydroxyferuloyl-CoA + NADPH + H+ <=> 5-Hydroxyconiferaldehyde + CoA + NADP+ (R06569, EC 1.2.1.44). Catalysed by cinnamoyl-CoA reductase: 101302179.
* 5-Hydroxyconiferaldehyde => 5-Hydroxyconiferyl alcohol. 5-Hydroxyconiferaldehyde + NADPH + H+ <=> 5-Hydroxyconiferyl alcohol + NADP+ (R06570, EC 1.1.1.195). Catalysed by cinnamyl-alcohol dehydrogenase: 101292655, 101309770, 101314680, 101299636, 101306559, 101311931; cinnamyl-alcohol dehydrogenase: 101294538, 101295982, 101307289, 101306708.
* 5-Hydroxyferuloyl-CoA => Sinapoyl-CoA. 5-Hydroxyferuloyl-CoA + S-Adenosyl-L-methionine <=> Sinapoyl-CoA + S-Adenosyl-L-homocysteine (R06578, EC 2.1.1.104). Catalysed by caffeoyl-CoA O-methyltransferase: 101296965, 101295967, 101308793, 101311417, 101297735, 101309080, 101309377, 101311294, 101312002, 105351761.
* Sinapoyl-CoA => Sinapoyl aldehyde. Sinapoyl aldehyde + CoA + NADP+ <=> Sinapoyl-CoA + NADPH + H+ (R02220, EC 1.2.1.44). Catalysed by cinnamoyl-CoA reductase: 101302179.
* Sinapoyl aldehyde => Sinapate. Sinapoyl aldehyde + NAD+ + H2O <=> Sinapate + NADH + H+ (R07441, EC 1.2.1.68). Catalysed by coniferyl-aldehyde dehydrogenase: 101301128, 101300557, 101300274, 101300842.
* Sinapate => Sinapoyl-CoA. ATP + Sinapate + CoA <=> AMP + Diphosphate + Sinapoyl-CoA (R02221, EC 6.2.1.12). Catalysed by 4-coumarate--CoA ligase: 101296522, 101299638, 101304645, 101313178, 101291845, 101312548, 101297466, 101304567.
* Sinapoyl aldehyde => Sinapate. Sinapoyl aldehyde + NADP+ + H2O <=> Sinapate + NADPH + H+ (R07442, EC 1.2.1.68). Catalysed by coniferyl-aldehyde dehydrogenase: 101301128, 101300557, 101300274, 101300842.
* Ferulate => 5-Hydroxyferulic acid. Ferulate + NADPH + H+ + Oxygen <=> 5-Hydroxyferulic acid + NADP+ + H2O (R07440, EC 1.14.13.-). Catalysed by ferulate-5-hydroxylase: 101305825, 101307828.
* 5-Hydroxyferulic acid => Sinapate. S-Adenosyl-L-methionine + 5-Hydroxyferulic acid <=> S-Adenosyl-L-homocysteine + Sinapate (R02379, EC 2.1.1.68). Catalysed by caffeic acid 3-O-methyltransferase / acetylserotonin O-methyltransferase / flavone 3'-O-methyltransferase: 101308514, 101296734, 101294295.
* 5-Hydroxyferulic acid => 5-Hydroxyferuloyl-CoA. 5-Hydroxyferulic acid + CoA + ATP <=> 5-Hydroxyferuloyl-CoA + AMP + Diphosphate (R06583, EC 6.2.1.12). Catalysed by 4-coumarate--CoA ligase: 101296522, 101299638, 101304645, 101313178, 101291845, 101312548, 101297466, 101304567.
* Coniferyl aldehyde => Ferulate. Coniferyl aldehyde + H2O + NADP+ <=> Ferulate + NADPH + H+ (R05701, EC 1.2.1.68). Catalysed by coniferyl-aldehyde dehydrogenase: 101301128, 101300557, 101300274, 101300842.
* Caffeate => Caffeoyl-CoA. ATP + Caffeate + CoA <=> AMP + Diphosphate + Caffeoyl-CoA (R01943, EC 6.2.1.12). Catalysed by 4-coumarate--CoA ligase: 101296522, 101299638, 101304645, 101313178, 101291845, 101312548, 101297466, 101304567.
* Caffeate => Ferulate. S-Adenosyl-L-methionine + Caffeate <=> S-Adenosyl-L-homocysteine + Ferulate (R03366, EC 2.1.1.68). Catalysed by caffeic acid 3-O-methyltransferase / acetylserotonin O-methyltransferase / flavone 3'-O-methyltransferase: 101308514, 101296734, 101294295.
* 4-Coumaryl alcohol => 4-Hydroxycinnamyl alcohol 4-D-glucoside. UDP-glucose + 4-Coumaryl alcohol <=> UDP + 4-Hydroxycinnamyl alcohol 4-D-glucoside (R04005, EC 2.4.1.111). Catalysed by coniferyl-alcohol glucosyltransferase: 101296671, 101311007, 101311874, 101311585, 101312164.
* 4-Coumaryl alcohol <=> p-Hydroxyphenyl lignin (R04007, EC 1.11.1.7). Catalysed by peroxidase: 101308709, 101304160, 101297323, 101309307, 105350009, 101310766, 101292774, 101307278, 101312694, 101314263, 101306982, 101307282, 101291128, 101299281, 101306112, 101310254, 101310548, 101302201, 101302491, 101299243, 101312090, 101296138, 101314499, 101312669, 101303510, 101307001, 101300056, 101302562, 101294067, 101292401, 101307000, 101301659, 101307292, 101302245, 101315430, 105350677, 101310594, 101298598, 101300236, 101306995, 101310392, 101293677, 101305841, 105350882, 101311779, 101292146, 101310043, 101313359, 101306930, 101296497, 101291358, 101300728, 101301628, 101304986, 101298258, 101309303, 101311154, 101311439, 101313615, 101299604, 101305969, 101298940, 101310622, 101301085, 101297674, 101313969, 101302460; peroxiredoxin 6: 101291715.
* 5-O-Caffeoylshikimic acid => Caffeate. 5-O-Caffeoylshikimic acid + H2O <=> Caffeate + Shikimate (R10701, EC 3.1.1.-). Catalysed by caffeoylshikimate esterase: 101306831, 101313960, 101294795, 101307630, 101313674, 101313700.

Modules complete in this genome
* Flavanone biosynthesis, phenylalanine => naringenin (M00137)
* Monolignol biosynthesis, phenylalanine/tyrosine => monolignol (M00039)
